A KEGG organism pathway
Organism: Spirosoma montaniterrae (Prokaryotes > Bacteria > Bacteroidota > Spirosoma)
The steps and any description are KEGG's general ones. This genome's genes are matched to them by orthology.

Genes
* AWR27_10245: acyl transferase [K03818; EC 2.3.1.-]
* AWR27_10255: glycosyl transferase [K02851; EC 2.7.8.33, 2.7.8.35]
* AWR27_00305: alginate O-acetyltransferase [K19294]
* AWR27_18745: acyltransferase [K19294]
* AWR27_09295: serine acetyltransferase [K00640; EC 2.3.1.30]

Name of this pathway: Exopolysaccharide biosynthesis - Spirosoma montaniterrae
KEGG pathway smon00543
Class: Metabolism > Glycan biosynthesis and metabolism
